EMBL GEMs Desulfotignum balticum DSM 7044: Methionine Metabolism
Organism: Desulfotignum balticum DSM 7044
18 reactions and 14 genes.
The model file names no subsystems; reactions are grouped by the subsystem or pathway that their identifiers have in BiGG, VMH, KEGG or MetaCyc, so a group may be only a fragment of its pathway.

- S-Adenosyl-L-homocysteine + H2O <=> Adenosine + L-Homocysteine in the cytosol. Adenosylhomocysteinase (EC 3.3.1.1), encoded by WP_024335302.1.
- L-Homocysteine + L-Serine => L-Cystathionine + H2O in the cytosol. Cystathionine beta synthase (EC 4.2.1.22), encoded by WP_084490064.1.
- L-Cystathionine + H2O => 2-Oxobutanoate + L-Cysteine + Ammonium in the cytosol. Cystathionine g lyase (EC 4.4.1.1), encoded by WP_024334154.1.
- L-Cysteine + O-Succinyl-L-homoserine => L-Cystathionine + H+ + Succinate in the cytosol. O-succinylhomoserine lyase (L-cysteine) (EC 2.5.1.48), encoded by WP_024333196.1 or WP_024334154.1.
- L-Cystathionine + H2O => L-Homocysteine + Ammonium + Pyruvate in the cytosol. Cystathionine b-lyase (EC 4.4.1.8), encoded by WP_024333196.1 or WP_024333260.1 or WP_024333343.1.
- 5-Methyltetrahydrofolate + L-Homocysteine => H+ + L-Methionine + 5,6,7,8-Tetrahydrofolate in the cytosol. Methionine synthase (EC 2.1.1.13), encoded by WP_024335787.1 or WP_024336778.1 or WP_084489831.1.
- ATP + H2O + L-Methionine => S-Adenosyl-L-methionine + Phosphate + Diphosphate in the cytosol. Methionine adenosyltransferase (EC 2.5.1.6), encoded by WP_024335303.1.
- H2O + L-Methionine => 2-Oxobutanoate + Ammonium + Methanethiol in the cytosol. Methionine g lyase (EC 4.4.1.11), encoded by WP_024333343.1.
- Hydrogen peroxide + L-Methionine => H2O + L-Methionine Sulfoxide in the cytosol. Methionine oxidation (spontaneous), spontaneous (no gene).
- L-Methionine Sulfoxide + Reduced thioredoxin => H2O + L-Methionine + Oxidized thioredoxin in the cytosol. L-methionine-S-oxide reductase (EC 1.8.4.14), encoded by WP_024335799.1.
- Hydrogen peroxide + L-Methionine => H2O + L-methionine-R-sulfoxide in the cytosol. Methionine oxidation 2 (spontaneous), spontaneous (no gene).
- L-methionine-R-sulfoxide + Reduced thioredoxin => H2O + L-Methionine + Oxidized thioredoxin in the cytosol. L-methionine-R-sulfoxide reductase (EC 1.8.4.14), encoded by WP_024335799.1.
- 5-Methyltetrahydrofolate + L-Homocysteine => L-Methionine + 5,6,7,8-Tetrahydrofolate in the cytosol. METS (EC 2.1.1.13), encoded by WP_084489831.1.
- Acetyl-CoA + L-Homoserine <=> CoA + O Acetyl L homoserine in the cytosol. Homoserine O trans acetylase (EC 2.3.1.31), encoded by WP_024333196.1 or WP_024336676.1 or (WP_024336676.1 and WP_024336677.1).
- Hydrogen sulfide + O Acetyl L homoserine => Acetate + H+ + L-Homocysteine in the cytosol. O acetylhomoserine  thiol  lyase (EC 2.5.1.49), encoded by WP_024333196.1 or WP_024336675.1.
- L-Homoserine + Succinyl-CoA => CoA + O-Succinyl-L-homoserine in the cytosol. Homoserine O-succinyltransferase (EC 2.3.1.46), no gene assigned.
- Hydrogen sulfide + O-Succinyl-L-homoserine => H+ + L-Homocysteine + Succinate in the cytosol. O-succinylhomoserine lyase (H2S) (EC 2.5.1.48), encoded by WP_024333196.1 or WP_024334154.1.
- H2O + O-Succinyl-L-homoserine => 2-Oxobutanoate + H+ + Ammonium + Succinate in the cytosol. O succinylhomoserine lyase  elimination   reversible (EC 4.2.99.9), encoded by WP_024334154.1.